A KEGG organism pathway
Organism: Myotis yumanensis (Yuma myotis) (Eukaryotes > Animals > Mammals > Chiroptera)
Derived from the reference map by orthology, which does not show that the pathway is active here.

## Interactions and regulation (reference wiring, genes placed by orthology)
Key: -> activation, -| inhibition, => induced expression, =| repressed expression, --- binding, -+- dissociation, ..> indirect effect, -/- lost interaction, ... state change.
Corticosterone => PNPLA2 (indirect effect)
PNPLA2 --- ABHD5
TSHB/CGA -> TSHR
TSHR -> GNAS/139013592 [GNAS]
GNAS/139013592 [GNAS] -> ADCY1 group (ADCY1, ADCY2, ADCY3, ADCY4, ADCY5, ADCY6, ADCY7, ADCY8, ADCY9)
ADCY1 group -> 3',5'-Cyclic AMP
3',5'-Cyclic AMP -> PRKACB/PRKACA
PRKACB/PRKACA -> PLIN1; LIPE (phosphorylation)
L-Adrenaline -> ADRB1/ADRB2/ADRB3
ADRB1/ADRB2/ADRB3 -> GNAS/139013592 [GNAS]
L-Noradrenaline -> ADRB1/ADRB2/ADRB3
CIDEC --- PLIN1
NPPA -> NPR1
NPR1 -> 3',5'-Cyclic GMP
3',5'-Cyclic GMP -> PRKG1/PRKG2
PRKG1/PRKG2 -> PLIN1; LIPE (phosphorylation)
139017652 [INS]/139018550 [INS] -> INSR
INSR -> IRS1/IRS2
INSR -> 139017800 [PLA2G16] group (139017800 [PLA2G16], 139017801 [PLA2G16], 139018668 [PLA2G16], 139018670 [PLA2G16]) (indirect effect)
INSR =| PNPLA2 (indirect effect)
139017800 [PLA2G16] group -> Arachidonate
IRS1/IRS2 -> PIK3CD group (PIK3CD, PIK3CA, PIK3CB, PIK3R3, PIK3R1, PIK3R2)
PIK3CD group -> AKT2/AKT3/AKT1 (indirect effect)
AKT2/AKT3/AKT1 -> PDE3B
Adenosine -> ADORA1
ADORA1 -> GNAI2/GNAI3/GNAI1
GNAI2/GNAI3/GNAI1 -| ADCY1 group
Prostaglandin E2 -> PTGER3
PTGER3 -> GNAI2/GNAI3/GNAI1
NPY -> NPY1R
NPY1R -> GNAI2/GNAI3/GNAI1

## Genes
PTGS1 (139020840): prostaglandin-endoperoxide synthase 1 [K00509; EC 1.14.99.1]
PIK3CD (139002846): (RefSeq) phosphatidylinositol 4,5-bisphosphate 3-kinase catalytic subunit delta isoform isoform X1 [K00922; EC 2.7.1.153]
PIK3CA (139004081): (RefSeq) phosphatidylinositol 4,5-bisphosphate 3-kinase catalytic subunit alpha isoform [K00922; EC 2.7.1.153]
PIK3CB (139022390): (RefSeq) phosphatidylinositol 4,5-bisphosphate 3-kinase catalytic subunit beta isoform isoform X1 [K00922; EC 2.7.1.153]
MGLL (139014057): acylglycerol lipase [K01054; EC 3.1.1.23]
PIK3R3 (139003233): (RefSeq) phosphatidylinositol 3-kinase regulatory subunit gamma [K02649]
PIK3R1 (139008634): (RefSeq) phosphatidylinositol 3-kinase regulatory subunit alpha isoform X1 [K02649]
PIK3R2 (139011132): (RefSeq) phosphatidylinositol 3-kinase regulatory subunit beta [K02649]
ADRB1 (139021717): adrenergic receptor beta-1 [K04141]
ADRB2 (139010340): adrenergic receptor beta-2 [K04142]
ADRB3 (139005990): adrenergic receptor beta-3 [K04143]
NPY1R (139010650): neuropeptide Y receptor type 1 [K04204]
TSHR (139002053): thyrotropin receptor [K04249]
PTGER3 (139003468): prostaglandin E receptor 3 [K04260]
ADORA1 (138999242): adenosine receptor A1 [K04265]
PRKACB (139003501): protein kinase A [K04345; EC 2.7.11.11]
PRKACA (139011016): protein kinase A [K04345; EC 2.7.11.11]
AKT2 (138997067): RAC serine/threonine-protein kinase [K04456; EC 2.7.11.1]
AKT3 (138999269): RAC serine/threonine-protein kinase [K04456; EC 2.7.11.1]
AKT1 (139008629): RAC serine/threonine-protein kinase [K04456; EC 2.7.11.1]
139017652: insulin-like [K04526]
139018550: insulin-like [K04526]
INSR (139011275): insulin receptor [K04527; EC 2.7.10.1]
GNAI2 (138992480): guanine nucleotide-binding protein G(i) subunit alpha [K04630]
GNAI3 (138996044): guanine nucleotide-binding protein G(i) subunit alpha [K04630]
GNAI1 (139016472): guanine nucleotide-binding protein G(i) subunit alpha [K04630]
GNAS (139013590): guanine nucleotide-binding protein G(s) subunit alpha [K04632]
139013592: guanine nucleotide-binding protein G(s) subunit alpha [K04632]
NPY (139016988): neuropeptide Y [K05232]
TSHB (138995644): thyrotropin subunit beta [K05251]
IRS2 (139006078): insulin receptor substrate 2 [K07187]
LIPE (138997193): hormone-sensitive lipase [K07188; EC 3.1.1.79]
PRKG1 (139021923): cGMP-dependent protein kinase 1 [K07376; EC 2.7.11.12]
ADCY1 (139016597): adenylate cyclase 1 [K08041; EC 4.6.1.1]
ADCY2 (139008573): adenylate cyclase 2 [K08042; EC 4.6.1.1]
ADCY3 (139019732): adenylate cyclase 3 [K08043; EC 4.6.1.1]
ADCY4 (139018554): adenylate cyclase 4 [K08044; EC 4.6.1.1]
ADCY5 (139003913): adenylate cyclase 5 [K08045; EC 4.6.1.1]
ADCY6 (139007180): adenylate cyclase 6 [K08046; EC 4.6.1.1]
ADCY7 (138997007): adenylate cyclase 7 [K08047; EC 4.6.1.1]
ADCY8 (138993237): adenylate cyclase 8 [K08048; EC 4.6.1.1]
ADCY9 (139009105): adenylate cyclase 9 [K08049; EC 4.6.1.1]
CGA (139013124): glycoprotein hormones alpha chain [K08522]
PLIN1 (138998447): perilipin-1 [K08768]
AQP7 (139021113): aquaporin-7 [K08771]
138995529: prostaglandin-endoperoxide synthase 2 [K11987; EC 1.14.99.1]
PTGS2 (138996444): prostaglandin-endoperoxide synthase 2 [K11987; EC 1.14.99.1]
NPR1 (138995463): atrial natriuretic peptide receptor 1 [K12323; EC 4.6.1.2]
NPPA (139001618): natriuretic peptide A [K12334]
PDE3B (139019058): cGMP-inhibited 3',5'-cyclic phosphodiesterase B [K13296; EC 3.1.4.17]
ABHD5 (138992726): abhydrolase domain-containing protein 5 [K13699; EC 2.3.1.51]
IRS1 (139015066): insulin receptor substrate 1 [K16172]
PNPLA2 (139018587): patatin-like phospholipase domain-containing protein 2 [K16816; EC 3.1.1.3]
139017800: phospholipase A and acyltransferase 3-like [K16817; EC 3.1.1.32, 3.1.1.4]
139017801: phospholipase A and acyltransferase 3-like [K16817; EC 3.1.1.32, 3.1.1.4]
139018668: phospholipase A and acyltransferase 2-like isoform X1 [K16817; EC 3.1.1.32, 3.1.1.4]
139018670: phospholipase A and acyltransferase 3-like [K16817; EC 3.1.1.32, 3.1.1.4]
PRKG2 (138994305): cGMP-dependent protein kinase 2 [K19477; EC 2.7.11.12]
CIDEC (138992162): cell death activator CIDE-C [K25878]

The pathway described above: Regulation of lipolysis in adipocytes - Myotis yumanensis (Yuma myotis)
KEGG pathway myum04923
Class: Organismal Systems > Endocrine system

Lipolysis in adipocytes, the hydrolysis of triacylglycerol (TAG) to release fatty acids (FAs) and glycerol for use by other organs as energy substrates, is a unique function of white adipose tissue. Lipolysis is under tight hormonal control. During fasting, catecholamines, by binding to Gs-coupled-adrenergic receptors (-AR), activate adenylate cyclase (AC) to increase cAMP and activate protein kinase A (PKA). PKA phosphorylates target protein such as hormone-sensitive lipase (HSL) and perilipin 1 (PLIN). PLIN phosphorylation is a key event in the sequential activation of TAG hydrolysis involving adipose triglyceride lipase (ATGL), HSL, and monoglyceride lipase (MGL). During the fed state, insulin, through activation of phosphodiesterase-3B (PDE-3B), inhibits catecholamine-induced lipolysis via the degradation of cAMP.
